A KEGG organism pathway
Organism: Kwoniella newhampshirensis (Eukaryotes > Fungi > Basidiomycetes > Tremellomycetes)
The steps and any description are KEGG's general ones. This genome's genes are matched to them by orthology.

## Reaction sequence 1 (genes listed for only part of it)
1. Propanoyl-CoA <=> Propenoyl-CoA. Propanoyl-CoA + Oxygen <=> Propenoyl-CoA + Hydrogen peroxide (R12356, EC 1.3.3.6). Catalysed by acyl-CoA oxidase: IAR55_003216 (92180474).
2. Propenoyl-CoA <=> 3-Hydroxypropionyl-CoA. 3-Hydroxypropionyl-CoA <=> Propenoyl-CoA + H2O (R03045, EC 4.2.1.17, 4.2.1.-). Catalysed by enoyl-CoA hydratase: IAR55_001956 (92179215); multifunctional beta-oxidation protein: IAR55_000019 (92177279).
3. 3-Hydroxypropionyl-CoA <=> 3-Hydroxypropanoate. 3-Hydroxypropanoate + CoA <=> 3-Hydroxypropionyl-CoA + H2O (R03158, EC 3.1.2.4). Catalysed by 3-hydroxyisobutyryl-CoA hydrolase: IAR55_001688 (92178947).
4. 3-Hydroxypropanoate <=> 3-Oxopropanoate. Reaction R01608. No gene is listed for this step.
5. 3-Oxopropanoate => Acetyl-CoA. 3-Oxopropanoate + CoA + NAD+ <=> Acetyl-CoA + CO2 + NADH + H+ (R00705, EC 1.2.1.18, 1.2.1.27). Catalysed by malonate-semialdehyde dehydrogenase (acetylating) / methylmalonate-semialdehyde dehydrogenase: IAR55_003986 (92181244). Alternatively: 3-Oxopropanoate + CoA + NADP+ <=> Acetyl-CoA + CO2 + NADPH + H+ (R00706, EC 1.2.1.18). Catalysed by malonate-semialdehyde dehydrogenase (acetylating) / methylmalonate-semialdehyde dehydrogenase: IAR55_003986.

## Further reactions
  beta-Alanine <=> 3-Oxopropanoate. beta-Alanine + 2-Oxoglutarate <=> 3-Oxopropanoate + L-Glutamate (R00908, EC 2.6.1.19). Catalysed by 4-aminobutyrate aminotransferase: IAR55_000993 (92178252); 4-aminobutyrate aminotransferase / (S)-3-amino-2-methylpropionate transaminase: IAR55_004867 (92182125).
  beta-Alanine => Pantothenate. ATP + (R)-Pantoate + beta-Alanine <=> AMP + Diphosphate + Pantothenate (R02473, EC 6.3.2.1). Catalysed by pantoate--beta-alanine ligase: IAR55_005793 (92183051).
  L-Aspartate => beta-Alanine. L-Aspartate <=> beta-Alanine + CO2 (R00489, EC 4.1.1.15). Catalysed by glutamate decarboxylase: IAR55_006440 (92183698).
  5,6-Dihydrouracil <=> 3-Ureidopropionate. 5,6-Dihydrouracil + H2O <=> 3-Ureidopropionate (R02269, EC 3.5.2.2). Catalysed by dihydropyrimidinase: IAR55_003194 (92180452), IAR55_004079 (92181337).
  3-Aminopropanal => beta-Alanine. 3-Aminopropanal + NAD+ + H2O <=> beta-Alanine + NADH + H+ (R00904, EC 1.2.1.3). Catalysed by aldehyde dehydrogenase (NAD+): IAR55_002622 (92179880), IAR55_004645 (92181903), IAR55_007147 (92184405); aldehyde dehydrogenase family 7 member A1: IAR55_004299 (92181557).
  4-Aminobutyraldehyde => 4-Aminobutanoate. 4-Aminobutyraldehyde + NAD+ + H2O <=> 4-Aminobutanoate + NADH + H+ (R02549, EC 1.2.1.3). Catalysed by aldehyde dehydrogenase (NAD+): IAR55_002622, IAR55_004645, IAR55_007147; aldehyde dehydrogenase family 7 member A1: IAR55_004299.
  1,3-Diaminopropane => 3-Aminopropanal. 1,3-Diaminopropane + Oxygen + H2O <=> 3-Aminopropanal + Ammonia + Hydrogen peroxide (R03139, EC 1.4.3.21). Catalysed by primary-amine oxidase: IAR55_000004 (92177264), IAR55_000648 (92177908), IAR55_003336 (92180594), IAR55_005560 (92182818), IAR55_007154 (92184412).

This pathway is beta-Alanine metabolism - Kwoniella newhampshirensis.
KEGG pathway kne00410
Class: Metabolism > Metabolism of other amino acids
